Vesicle trafficking > post-Golgi trafficking > clathrin coated vesicle (CCV) machinery > clathrin triskelion structure > heavy chain
Prasinoderma coloniale, MapMan bin assignment (PLAZA 5.0)

Identifier: 22.3.1.1.1
Parent bin: Vesicle trafficking > post-Golgi trafficking > clathrin coated vesicle (CCV) machinery > clathrin triskelion structure

Genes assigned to this bin (1):
- PRCOL_00002182
